Iron-sulfur cluster biosynthesis in Natranaerovirga hydrolytica

Class: Cofactor biosynthesis. Proteins placed by automatic annotation (unreviewed entries).

Member: cysteine desulfurase (EC 2.8.1.7). Genes: iscS (EDC19_0980, A0A4R1N0V0)
  (sulfur carrier)-H + L-cysteine = (sulfur carrier)-SH + L-alanine [RHEA:43892]
